Pathway: Ascorbate and aldarate metabolism - Polaribacter batillariae
KEGG pathway pbat00053
Organism: Polaribacter batillariae (Prokaryotes > Bacteria > Bacteroidota > Polaribacter)
Projected from a reference pathway through KEGG orthologs, so not all of it need apply to this organism.
Class: Metabolism > Carbohydrate metabolism

Reactions:
  UDP-glucose => UDP-glucuronate. UDP-glucose + H2O + 2 NAD+ <=> UDP-glucuronate + 2 NADH + 2 H+ (R00286, EC 1.1.1.22). Catalysed by UDPglucose 6-dehydrogenase: JL193_14495.
  2,5-Dioxopentanoate <=> 2-Oxoglutarate. 2,5-Dioxopentanoate + NADP+ + H2O <=> 2-Oxoglutarate + NADPH + H+ (R00264, EC 1.2.1.26). Catalysed by 2,5-dioxopentanoate dehydrogenase: JL193_14750.
